Siroheme biosynthesis in Methylocystis heyeri

Class: Porphyrin-containing compound metabolism. Proteins placed by automatic annotation (unreviewed entries).

Sub-pathway: sirohydrochlorin from precorrin-2
Step 1 of 1: precorrin-2 dehydrogenase (EC 1.3.1.76). Genes: cobA (H2LOC_005550, A0A6B8KFJ3)
  precorrin-2 + NAD(+) = sirohydrochlorin + NADH + 2 H(+) [RHEA:15613]
